Sulfur metabolism - Porphyromonas cangingivalis
KEGG pathway pcag00920
Organism: Porphyromonas cangingivalis (Prokaryotes > Bacteria > Bacteroidota > Porphyromonas)
Genes are placed on KEGG's reference pathway by orthology. The organism may not use every step.
Class: Metabolism > Energy metabolism

Reactions
L-Serine => O-Acetyl-L-serine. L-Serine + Acetyl-CoA <=> O-Acetyl-L-serine + CoA (R00586, EC 2.3.1.30). Catalysed by serine O-acetyltransferase: cysE (NCTC12856_02053).
3'-Phosphoadenylyl sulfate => Adenylyl sulfate. 3'-Phosphoadenylyl sulfate + H2O <=> Adenylyl sulfate + Orthophosphate (R00508, EC 3.1.3.7). Catalysed by bifunctional oligoribonuclease and PAP phosphatase NrnA: nrnA (NCTC12856_00699).
Thiosulfate => Sulfite. Thiosulfate + Cyanide ion <=> Sulfite + Thiocyanate (R01931, EC 2.8.1.1). Catalysed by thiosulfate sulfurtransferase: pspE_1 (NCTC12856_00119), pspE_2 (NCTC12856_01560).
L-Homoserine => O-Succinyl-L-homoserine. Succinyl-CoA + L-Homoserine <=> CoA + O-Succinyl-L-homoserine (R01777, EC 2.3.1.46). Catalysed by homoserine O-acetyltransferase/O-succinyltransferase: metX_1 (NCTC12856_00351).
